Organism: Vigna unguiculata

Inferred computationally, by protein orthology, from the curated rice pathway; names of forms and residue numbers follow that pathway's proteins.

Steps in order:

Reaction 1: Galactinol--sucrose galactosyltransferase
galactinol + Suc => myo-inositol + raffinose
Location: cytosol
Enzyme or catalyst: Vigun04g196800.v1.2, galactinol-sucrose galactosyltransferase activity (EC 2.4.1.82)
Where:
  galactinol = alpha-D-galactosyl-(1->3)-1D-myo-inositol
  Suc = sucrose
Next: step 2

Reaction 2: stachyose synthase
galactinol + raffinose => myo-inositol + stachyose
Location: cytosol
Enzyme or catalyst: Homologues of stachyose synthetase (LOC_Os07g10840), hydrolase activity, hydrolyzing O-glycosyl compounds (EC 3.2.1)
Where:
  Homologues of stachyose synthetase (LOC_Os07g10840) = any of Vigun07g032500.v1.2, Vigun01g117400.v1.2

Members (3): Vigun01g117400.v1.2, Vigun04g196800.v1.2, Vigun07g032500.v1.2

Name of the pathway: Stachyose biosynthesis
Plant Reactome R-VUN-1119417; GO: stachyose biosynthetic process (GO:0033532)

Parent pathway: Carbohydrate metabolism